Organism: Rubricoccus marinus. Proteins placed by automatic annotation (unreviewed entries).

Sub-pathway: L-homocysteine from S-adenosyl-L-homocysteine
Step 1 of 1: adenosylhomocysteinase (EC 3.13.2.1). Genes: ahcY (BSZ36_00565, A0A259TV13)
  S-adenosyl-L-homocysteine + H2O = L-homocysteine + adenosine [RHEA:21708]

Pathway: L-homocysteine biosynthesis (amino-acid biosynthesis) in Rubricoccus marinus.
